Aminoacyl-tRNA synthetases in Sanguibacter keddieii DSM 10542

Genome GCF_000024925.1 (Actinomycetota); 21 of 26 orthologous groups present.

- AlaS, Alanyl-tRNA synthetase (COG0013; EC 6.1.1.7): SKED_RS08675 (WP_012866765.1, 895 aa)
  tRNA(Ala) + L-alanine + ATP = L-alanyl-tRNA(Ala) + AMP + diphosphate
- ArgS, Arginyl-tRNA synthetase (COG0018; EC 6.1.1.19): SKED_RS04790 (WP_012865998.1, 559 aa)
  tRNA(Arg) + L-arginine + ATP = L-arginyl-tRNA(Arg) + AMP + diphosphate
- AspS, Aspartyl-tRNA synthetase (COG0173; EC 6.1.1.12): SKED_RS08640 (WP_012866758.1, 590 aa)
  tRNA(Asp) + L-aspartate + ATP = L-aspartyl-tRNA(Asp) + AMP + diphosphate
- CysS, Cysteinyl-tRNA synthetase (COG0215; EC 6.1.1.16): SKED_RS10280 (WP_012867088.1, 425 aa), SKED_RS15595 (WP_012868139.1, 477 aa)
  tRNA(Cys) + L-cysteine + ATP = L-cysteinyl-tRNA(Cys) + AMP + diphosphate
- GatA, Asp-tRNAAsn/Glu-tRNAGln amidotransferase A subunit or related amidase (COG0154; EC 6.3.5.7): SKED_RS05180 (WP_012866074.1, 503 aa), SKED_RS05635 (WP_012866163.1, 495 aa), SKED_RS08305 (WP_012866691.1, 603 aa), SKED_RS08440 (WP_012866718.1, 535 aa)
  L-glutamyl-tRNA(Gln) + L-glutamine + ATP + H2O = L-glutaminyl-tRNA(Gln) + L-glutamate + ADP + phosphate + H(+)
- GatB, Asp-tRNAAsn/Glu-tRNAGln amidotransferase B subunit (COG0064): SKED_RS05185 (WP_012866075.1, 502 aa)
- GatC, Asp-tRNAAsn/Glu-tRNAGln amidotransferase C subunit (COG0721): SKED_RS05175 (WP_012866073.1, 99 aa)
- GRS1, Glycyl-tRNA synthetase (COG0423; EC 6.1.1.14): SKED_RS06725 (WP_012866380.1, 462 aa)
  tRNA(Gly) + glycine + ATP = glycyl-tRNA(Gly) + AMP + diphosphate
- HisS, Histidyl-tRNA synthetase (COG0124; EC 6.1.1.21): SKED_RS08635 (WP_012866757.1, 466 aa)
  tRNA(His) + L-histidine + ATP = L-histidyl-tRNA(His) + AMP + diphosphate + H(+)
- IleS, Isoleucyl-tRNA synthetase (COG0060; EC 6.1.1.5): SKED_RS11735 (WP_012867375.1, 1122 aa)
  tRNA(Ile) + L-isoleucine + ATP = L-isoleucyl-tRNA(Ile) + AMP + diphosphate
- LeuS, Leucyl-tRNA synthetase (COG0495; EC 6.1.1.4): SKED_RS06495 (WP_012866334.1, 978 aa)
  tRNA(Leu) + L-leucine + ATP = L-leucyl-tRNA(Leu) + AMP + diphosphate
- LysU, Lysyl-tRNA synthetase (class II) (COG1190; EC 6.1.1.6): SKED_RS05770 (WP_012866190.1, 1147 aa), SKED_RS15705 (WP_012868161.1, 510 aa)
  tRNA(Lys) + L-lysine + ATP = L-lysyl-tRNA(Lys) + AMP + diphosphate
- MetG, Methionyl-tRNA synthetase (COG0143; EC 6.1.1.10): SKED_RS14900 (WP_012868002.1, 546 aa), SKED_RS14980 (WP_012868018.1, 536 aa)
  tRNA(Met) + L-methionine + ATP = L-methionyl-tRNA(Met) + AMP + diphosphate
- PheS, Phenylalanyl-tRNA synthetase alpha subunit (COG0016; EC 6.1.1.20): SKED_RS10985 (WP_042439095.1, 370 aa)
  tRNA(Phe) + L-phenylalanine + ATP = L-phenylalanyl-tRNA(Phe) + AMP + diphosphate + H(+)
- PheT, Phenylalanyl-tRNA synthetase beta subunit (COG0072; EC 6.1.1.20): SKED_RS10980 (WP_012867221.1, 854 aa)
  tRNA(Phe) + L-phenylalanine + ATP = L-phenylalanyl-tRNA(Phe) + AMP + diphosphate + H(+)
- ProS, Prolyl-tRNA synthetase (COG0442; EC 6.1.1.15): SKED_RS11530 (WP_012867334.1, 591 aa)
  tRNA(Pro) + L-proline + ATP = L-prolyl-tRNA(Pro) + AMP + diphosphate
- SerS, Seryl-tRNA synthetase (COG0172; EC 6.1.1.11): SKED_RS00830 (WP_042437649.1, 427 aa)
  (1) tRNA(Ser) + L-serine + ATP = L-seryl-tRNA(Ser) + AMP + diphosphate + H(+). (2) tRNA(Sec) + L-serine + ATP = L-seryl-tRNA(Sec) + AMP + diphosphate + H(+)
- TrpS, Tryptophanyl-tRNA synthetase (COG0180; EC 6.1.1.2): SKED_RS03270 (WP_012865700.1, 362 aa), SKED_RS12695 (WP_012867559.1, 342 aa)
  tRNA(Trp) + L-tryptophan + ATP = L-tryptophyl-tRNA(Trp) + AMP + diphosphate + H(+)
- TyrS, Tyrosyl-tRNA synthetase (COG0162; EC 6.1.1.1): SKED_RS10910 (WP_012867207.1, 420 aa)
  tRNA(Tyr) + L-tyrosine + ATP = L-tyrosyl-tRNA(Tyr) + AMP + diphosphate + H(+)
- ThrS, Threonyl-tRNA synthetase (COG0441; EC 6.1.1.3): SKED_RS08530 (WP_042438905.1, 667 aa)
  tRNA(Thr) + L-threonine + ATP = L-threonyl-tRNA(Thr) + AMP + diphosphate + H(+)
- ValS, Valyl-tRNA synthetase (COG0525; EC 6.1.1.9): SKED_RS11910 (WP_012867411.1, 906 aa)
  tRNA(Val) + L-valine + ATP = L-valyl-tRNA(Val) + AMP + diphosphate
Not found in this genome: AsnS (COG0017), GlyS (COG0751), GlyQ (COG0752), LysS (COG1384), SepRS (COG2024)
